Organism: Bos taurus

Receptors in cell-cell communication lists:
- FGFR1: listed by ConnectomeDB2025; inferred from the human pair; PMID 15621532, 16597617
- FGFR2: listed by ConnectomeDB2025; inferred from the human pair; PMID 15621532, 16597617
- FGFR3: listed by ConnectomeDB2025; inferred from the human pair; PMID 16597617
- FGFR4: listed by ConnectomeDB2025; inferred from the human pair; PMID 16597617

Ligand: FGF20